A KEGG organism pathway
Organism: Ictidomys tridecemlineatus (thirteen-lined ground squirrel) (Eukaryotes > Animals > Mammals > Rodents)
Genes are placed on KEGG's reference pathway by orthology. The organism may not use every step.

## Reaction sequence 1 (genes listed for only part of it)
(1) Dolichyl phosphate D-mannose + [Protein]-L-serine => (Man)1 (Ser/Thr)1. Dolichyl phosphate D-mannose + [Protein]-L-serine <=> Dolichyl phosphate + G13027 (R07620, EC 2.4.1.109). Catalysed by dolichyl-phosphate-mannose-protein mannosyltransferase: Pomt1 (101958738), Pomt2 (101965122).
(2) (Man)1 (Ser/Thr)1 => (GlcNAc)1 (Man)1 (Ser/Thr)1. UDP-N-acetyl-D-glucosamine + G13027 <=> UDP + G13087 (R11407, EC 2.4.1.312). Catalysed by protein O-mannose beta-1,4-N-acetylglucosaminyltransferase: Pomgnt2 (101976210).
(3) (GlcNAc)1 (Man)1 (Ser/Thr)1 => O-mannose core M3. G13087 + UDP-N-acetyl-D-galactosamine <=> O-mannose core M3 + UDP (R12292, EC 2.4.1.313). Catalysed by beta-1,3-N-acetylgalactosaminyltransferase 2: B3galnt2 (101957684).
(4) O-mannose core M3 => Phospho-core M3. O-mannose core M3 + ATP <=> Phospho-core M3 + ADP (R12293, EC 2.7.1.183). Catalysed by glycoprotein-mannosyl O6-kinase: Pomk (101961641).
(5) New starting compound: CTP + D-Ribitol 5-phosphate => CDP-ribitol. CTP + D-Ribitol 5-phosphate <=> Diphosphate + CDP-ribitol (R02921, EC 2.7.7.40). Catalysed by D-ribitol-5-phosphate cytidylyltransferase: Crppa (101974291).
(6) CDP-ribitol + Phospho-core M3 => (GalNAc)1 (GlcNAc)1 (Man)1 (Rib-ol)1 (P)2 (Ser/Thr)1. Reaction R12294. No gene is listed for this step.
(7) (GalNAc)1 (GlcNAc)1 (Man)1 (Rib-ol)1 (P)2 (Ser/Thr)1 => (GalNAc)1 (GlcNAc)1 (Man)1 (Rib-ol)2 (P)3 (Ser/Thr)1. G13093 + CDP-ribitol <=> G13094 + CMP (R12295, EC 2.7.8.-). Catalysed by fukutin-related protein: Fkrp (101955324).
(8) (GalNAc)1 (GlcNAc)1 (Man)1 (Rib-ol)2 (P)3 (Ser/Thr)1 => (GalNAc)1 (GlcNAc)1 (Man)1 (Rib-ol)2 (Xyl)1 (P)3 (Ser/Thr)1. UDP-D-xylose + G13094 <=> UDP + G13095 (R12244, EC 2.4.2.61). Catalysed by alpha-dystroglycan beta1,4-xylosyltransferase: Rxylt1 (101971613).
(9) (GalNAc)1 (GlcNAc)1 (Man)1 (Rib-ol)2 (Xyl)1 (P)3 (Ser/Thr)1 => (GalNAc)1 (GlcA)1 (GlcNAc)1 (Man)1 (Rib-ol)2 (Xyl)1 (P)3 (Ser/Thr)1. G13095 + UDP-D-glucuronate <=> G13096 + UDP (R12296, EC 2.4.1.-). Catalysed by beta-1,4-glucuronyltransferase 1: B4gat1 (101956392).
(10) (GalNAc)1 (GlcA)1 (GlcNAc)1 (Man)1 (Rib-ol)2 (Xyl)1 (P)3 (Ser/Thr)1 => (GalNAc)1 (GlcA)1 (GlcNAc)1 (Man)1 (Rib-ol)2 (Xyl)2 (P)3 (Ser/Thr)1. G13096 + UDP-D-xylose <=> G13097 + UDP (R12297, EC 2.4.2.-). Catalysed by glycosyltransferase-like protein LARGE: Large1 (101957802), Large2 (101961161).
(11) (GalNAc)1 (GlcA)1 (GlcNAc)1 (Man)1 (Rib-ol)2 (Xyl)2 (P)3 (Ser/Thr)1 => (GalNAc)1 (GlcA)2 (GlcNAc)1 (Man)1 (Rib-ol)2 (Xyl)2 (P)3 (Ser/Thr)1. G13097 + UDP-D-glucuronate <=> G13098 + UDP (R12298, EC 2.4.1.-). Catalysed by glycosyltransferase-like protein LARGE: Large1, Large2.

## Further reactions
- (Man)1 (Ser/Thr)1 => (GlcNAc)1 (Man)1 (Ser/Thr)1. UDP-N-acetyl-D-glucosamine + G13027 <=> UDP + G13026 (R07619, EC 2.4.1.-). Catalysed by beta-1,2-N-acetylglucosaminyltransferase: Pomgnt1 (101973961).
- (GlcNAc)1 (Man)1 (Ser/Thr)1 => (GlcNAc)2 (Man)1 (Ser/Thr)1. UDP-N-acetyl-D-glucosamine + G13026 <=> UDP + G13028 (R07621, EC 2.4.1.-). Catalysed by mannosyl alpha-1,6-glycoprotein beta-1,6-N-acetyl-glucosaminyltransferase, isozyme B: Mgat5b (101976842).

## Other genes on the map
- Fut9 (101956505): 4-galactosyl-N-acetylglucosaminide 3-alpha-L-fucosyltransferase 9 [K03663; EC 2.4.1.152]
- St3gal3 (101956805): CMP-N-acetylneuraminate-beta-1,4-galactoside alpha-2,3-sialyltransferase isoform X1 [K00781; EC 2.4.3.6]
- B4galt2 (101960433): beta-1,4-galactosyltransferase 2 isoform X1 [K07967; EC 2.4.1.22, 2.4.1.90, 2.4.1.38, 2.4.1.-]
- B4galt1 (101960485): beta-1,4-galactosyltransferase 1 [K07966; EC 2.4.1.22, 2.4.1.90, 2.4.1.38, 2.4.1.-]
- B4galt3 (101963307): beta-1,4-galactosyltransferase 3 isoform X2 [K07968; EC 2.4.1.90, 2.4.1.38, 2.4.1.-]
- Fut4 (101968477): alpha-(1,3)-fucosyltransferase 4 [K07632; EC 2.4.1.-]
- 101973221: beta-1,4-galactosyltransferase 3 [K07968; EC 2.4.1.90, 2.4.1.38, 2.4.1.-]
- Chst10 (101973464): carbohydrate sulfotransferase 10 [K09674; EC 2.8.2.-]
- B3gat1 (101974327): galactosylgalactosylxylosylprotein 3-beta-glucuronosyltransferase 1 isoform X4 [K00735; EC 2.4.1.135]
- B3gat2 (101978229): galactosylgalactosylxylosylprotein 3-beta-glucuronosyltransferase 2 [K10157; EC 2.4.1.135]

## Compounds on the reference map, across all species
CTP; CDP-ribitol; D-Ribitol 5-phosphate; [Protein]-L-serine; Dolichyl phosphate D-mannose; (GlcNAc)1 (Man)1 (Ser/Thr)1; (Man)1 (Ser/Thr)1; (GlcNAc)2 (Man)1 (Ser/Thr)1; (Gal)1 (GlcA)1 (GlcNAc)1 (Man)1 (Ser/Thr)1; (Gal)2 (GlcA)1 (GlcNAc)2 (Man)1 (Ser/Thr)1; O-Mannose core M1; (Gal)1 (GlcNAc)1 (Man)1 (Neu5Ac)1 (Ser/Thr)1; O-Mannose core M2; (GlcNAc)1 (Man)1 (Ser/Thr)1; (Gal)1 (GlcA)1 (GlcNAc)1 (Man)1 (S)1 (Ser/Thr)1; (Gal)2 (GlcA)1 (GlcNAc)2 (Man)1 (S)1 (Ser/Thr)1; (Gal)2 (GlcNAc)2 (Man)1 (Neu5Ac)2 (Ser/Thr)1; O-mannose core M3; Phospho-core M3; (GalNAc)1 (GlcNAc)1 (Man)1 (Rib-ol)1 (P)2 (Ser/Thr)1; (GalNAc)1 (GlcNAc)1 (Man)1 (Rib-ol)2 (P)3 (Ser/Thr)1; (GalNAc)1 (GlcNAc)1 (Man)1 (Rib-ol)2 (Xyl)1 (P)3 (Ser/Thr)1; (GalNAc)1 (GlcA)1 (GlcNAc)1 (Man)1 (Rib-ol)2 (Xyl)1 (P)3 (Ser/Thr)1; (GalNAc)1 (GlcA)1 (GlcNAc)1 (Man)1 (Rib-ol)2 (Xyl)2 (P)3 (Ser/Thr)1; (GalNAc)1 (GlcA)2 (GlcNAc)1 (Man)1 (Rib-ol)2 (Xyl)2 (P)3 (Ser/Thr)1; (GalNAc)1 (GlcA)2 (GlcNAc)1 (Man)1 (Rib-ol)2 (Xyl)2 (*)1 (P)3 (Ser/Thr)1; (Gal)1 (GlcNAc)1 (LFuc)1 (Man)1 (Ser/Thr)1

This pathway is Mannose type O-glycan biosynthesis - Ictidomys tridecemlineatus (thirteen-lined ground squirrel).
KEGG pathway iti00515
Class: Metabolism > Glycan biosynthesis and metabolism

Biosynthesis of mammalian O-mannosyl glycans is initiated by the transfer of mannose from mannose-P-Dol to serine or threonine residue, followed by extensions with N-acetylglucosamine (GlcNAc) and galactose (Gal) to generate core M1, M2 and M3 glycans. Core M1 and M2 glycans can then be further attached by fucose residues, sialic acid terminals and sulfatded glucuroinc acid terminals. Core M3 glycan is involved in the synthesis of alpha-dystroglycan, a heavily glycosylated protein found in muscle and brain tissues. Core M3 glycan contains a tandem repeat of ribitol 5-phosphate (Rbo5P) and -alpha3-GlcA-beta3-Xyl- repeating structures. Defects of genes encoding core glycans and modified core M3 glycans are associated with various congenital diseases, such as muscular dystrophies caused by reduced O-mannosylation of alpha-dystroglycan in skeletal muscles.

## Related pathways
- N-Glycan biosynthesis
